DNA replication in Notechis scutatus

Class: Genetic information processing. Proteins placed by automatic annotation (unreviewed entries).

Member: ribonucleoside-diphosphate reductase (EC 1.17.4.1). Genes: RRM1 (A0A6J1VSG0)
  a 2'-deoxyribonucleoside 5'-diphosphate + [thioredoxin]-disulfide + H2O = a ribonucleoside 5'-diphosphate + [thioredoxin]-dithiol [RHEA:23252]
